# Glycine, serine and threonine metabolism - Rickettsia peacockii
KEGG pathway rpk00260
Organism: Rickettsia peacockii (Prokaryotes > Bacteria > Alphaproteobacteria > Rickettsia)
Genes are placed on KEGG's reference pathway by orthology. The organism may not use every step.
Class: Metabolism > Amino acid metabolism

[Reactions]
- L-Aspartate => 4-Phospho-L-aspartate. ATP + L-Aspartate <=> ADP + 4-Phospho-L-aspartate (R00480, EC 2.7.2.4). Catalysed by aspartate kinase: RPR_03175.
- 4-Phospho-L-aspartate => L-Aspartate 4-semialdehyde. L-Aspartate 4-semialdehyde + Orthophosphate + NADP+ <=> 4-Phospho-L-aspartate + NADPH + H+ (R02291, EC 1.2.1.11). Catalysed by aspartate-semialdehyde dehydrogenase: RPR_04470.
- Glycine <=> L-Serine. 5,10-Methylenetetrahydrofolate + Glycine + H2O <=> Tetrahydrofolate + L-Serine (R00945, EC 2.1.2.1). Catalysed by glycine hydroxymethyltransferase: glyA (RPR_03260).
- Dihydrolipoylprotein => Lipoylprotein. Dihydrolipoylprotein + NAD+ <=> Lipoylprotein + NADH + H+ (R03815, EC 1.8.1.4). Catalysed by dihydrolipoyl dehydrogenase: RPR_04940, RPR_05390.
- Glycine => 5-Aminolevulinate. Succinyl-CoA + Glycine <=> 5-Aminolevulinate + CoA + CO2 (R00830, EC 2.3.1.37). Catalysed by 5-aminolevulinate synthase: RPR_04980.
- L-Serine => Phosphatidylserine. CDP-diacylglycerol + L-Serine <=> CMP + Phosphatidylserine (R01800, EC 2.7.8.8). Catalysed by CDP-diacylglycerol---serine O-phosphatidyltransferase: RPR_01595.
